UDP-alpha-D-glucuronate biosynthesis in Abyssibacter profundi

Class: Nucleotide-sugar biosynthesis. Proteins placed by automatic annotation (unreviewed entries).

Sub-pathway: UDP-alpha-D-glucuronate from UDP-alpha-D-glucose
Step 1 of 1: UDP-glucose 6-dehydrogenase (EC 1.1.1.22). Genes: DEH80_07680 (A0A363UL44)
  UDP-alpha-D-glucose + 2 NAD(+) + H2O = UDP-alpha-D-glucuronate + 2 NADH + 3 H(+) [RHEA:23596]
